Pathway: Folate biosynthesis - Turicibacter bilis
KEGG pathway tbb00790
Organism: Turicibacter bilis (Prokaryotes > Bacteria > other Bacillota > Turicibacter)
Genes are placed on KEGG's reference pathway by orthology. The organism may not use every step.
Class: Metabolism > Metabolism of cofactors and vitamins

Tetrahydrofolate biosynthesis, GTP => THF (module M00126, complete in this genome)
1) GTP => Formamidopyrimidine nucleoside triphosphate. GTP + H2O <=> Formamidopyrimidine nucleoside triphosphate (R00428, EC 3.5.4.16). Catalysed by GTP cyclohydrolase IA: J0J69_01440, folE (J0J69_12770).
2) Formamidopyrimidine nucleoside triphosphate => 2,5-Diaminopyrimidine nucleoside triphosphate. Formamidopyrimidine nucleoside triphosphate + H2O <=> 2,5-Diaminopyrimidine nucleoside triphosphate + Formate (R05046, EC 3.5.4.16). Catalysed by GTP cyclohydrolase IA: J0J69_01440, folE.
3) 2,5-Diaminopyrimidine nucleoside triphosphate <=> 2,5-Diamino-6-(5'-triphosphoryl-3',4'-trihydroxy-2'-oxopentyl)-amino-4-oxopyrimidine (R05048, EC 3.5.4.16). Catalysed by GTP cyclohydrolase IA: J0J69_01440, folE.
4) 2,5-Diamino-6-(5'-triphosphoryl-3',4'-trihydroxy-2'-oxopentyl)-amino-4-oxopyrimidine => 7,8-Dihydroneopterin 3'-triphosphate. 7,8-Dihydroneopterin 3'-triphosphate + H2O <=> 2,5-Diamino-6-(5'-triphosphoryl-3',4'-trihydroxy-2'-oxopentyl)-amino-4-oxopyrimidine (R04639, EC 3.5.4.16). Catalysed by GTP cyclohydrolase IA: J0J69_01440, folE.
5) 7,8-Dihydroneopterin 3'-triphosphate => Dihydroneopterin phosphate. Reaction R04638. No gene is listed for this step.
6) Dihydroneopterin phosphate => 7,8-Dihydroneopterin. Reaction R04621. No gene is listed for this step.
Alternative to steps 5-6: 7,8-Dihydroneopterin 3'-triphosphate => 7,8-Dihydroneopterin. 7,8-Dihydroneopterin 3'-triphosphate + 3 H2O <=> 7,8-Dihydroneopterin + 3 Orthophosphate (R04620, EC 3.1.3.1). Catalysed by alkaline phosphatase: J0J69_03560.
7) 7,8-Dihydroneopterin => 6-(Hydroxymethyl)-7,8-dihydropterin. 7,8-Dihydroneopterin <=> Glycolaldehyde + 6-(Hydroxymethyl)-7,8-dihydropterin (R03504, EC 4.1.2.25). Catalysed by 7,8-dihydroneopterin aldolase/epimerase/oxygenase: folB (J0J69_08065).
8) 6-(Hydroxymethyl)-7,8-dihydropterin => 6-Hydroxymethyl-7,8-dihydropterin diphosphate. ATP + 6-(Hydroxymethyl)-7,8-dihydropterin <=> AMP + 6-Hydroxymethyl-7,8-dihydropterin diphosphate (R03503, EC 2.7.6.3). Catalysed by 2-amino-4-hydroxy-6-hydroxymethyldihydropteridine diphosphokinase: folK (J0J69_08060).
9) From the product of step 7: 6-(Hydroxymethyl)-7,8-dihydropterin => Dihydropteroate. 6-(Hydroxymethyl)-7,8-dihydropterin + 4-Aminobenzoate <=> Dihydropteroate + H2O (R03066, EC 2.5.1.15). Catalysed by dihydropteroate synthase: folP (J0J69_08070).
10) From the product of step 8: 6-Hydroxymethyl-7,8-dihydropterin diphosphate => Dihydropteroate. 6-Hydroxymethyl-7,8-dihydropterin diphosphate + 4-Aminobenzoate <=> Diphosphate + Dihydropteroate (R03067, EC 2.5.1.15). Catalysed by dihydropteroate synthase: folP.
11) Dihydropteroate => Dihydrofolate. ATP + Dihydropteroate + L-Glutamate <=> ADP + Orthophosphate + Dihydrofolate (R02237, EC 6.3.2.12, 6.3.2.17). Catalysed by dihydrofolate synthase / folylpolyglutamate synthase: J0J69_05355.
12) Dihydrofolate <=> Tetrahydrofolate. Tetrahydrofolate + NAD+ <=> Dihydrofolate + NADH + H+ (R00936, EC 1.5.1.3). Catalysed by dihydrofolate reductase: J0J69_04500. Alternatively: Tetrahydrofolate + NADP+ <=> Dihydrofolate + NADPH + H+ (R00939, EC 1.5.1.3). Catalysed by dihydrofolate reductase: J0J69_04500.

PreQ1 biosynthesis, GTP => 7-Aminomethyl-7-deazaguanine (module M00988, complete in this genome)
1) GTP => Formamidopyrimidine nucleoside triphosphate. Reaction R00428 (J0J69_01440, folE), as in step 1 of module M00126.
2) Formamidopyrimidine nucleoside triphosphate => 2,5-Diaminopyrimidine nucleoside triphosphate. Reaction R05046 (J0J69_01440, folE), as in step 2 of module M00126.
3) 2,5-Diaminopyrimidine nucleoside triphosphate => 2,5-Diamino-6-(5'-triphosphoryl-3',4'-trihydroxy-2'-oxopentyl)-amino-4-oxopyrimidine. Reaction R05048 (J0J69_01440, folE), as in step 3 of module M00126.
4) 2,5-Diamino-6-(5'-triphosphoryl-3',4'-trihydroxy-2'-oxopentyl)-amino-4-oxopyrimidine => 7,8-Dihydroneopterin 3'-triphosphate. Reaction R04639 (J0J69_01440, folE), as in step 4 of module M00126.
5) 7,8-Dihydroneopterin 3'-triphosphate => 6-Carboxy-5,6,7,8-tetrahydropterin. 7,8-Dihydroneopterin 3'-triphosphate + H2O <=> 6-Carboxy-5,6,7,8-tetrahydropterin + Acetaldehyde + Triphosphate (R09959, EC 4.1.2.50). Catalysed by 6-pyruvoyltetrahydropterin/6-carboxytetrahydropterin synthase: queD (J0J69_01430).
6) 6-Carboxy-5,6,7,8-tetrahydropterin => 7-Carboxy-7-carbaguanine. 6-Carboxy-5,6,7,8-tetrahydropterin <=> 7-Carboxy-7-carbaguanine + Ammonia (R10002, EC 4.3.99.3). Catalysed by 7-carboxy-7-deazaguanine synthase: queE (J0J69_01435).
7) 7-Carboxy-7-carbaguanine => 7-Cyano-7-carbaguanine. 2 ATP + Ammonia + 7-Carboxy-7-carbaguanine <=> 2 AMP + 2 Diphosphate + 7-Cyano-7-carbaguanine (R09978, EC 6.3.4.20). Catalysed by 7-cyano-7-deazaguanine synthase: queC (J0J69_01445).
8) 7-Cyano-7-carbaguanine => 7-Aminomethyl-7-carbaguanine. 7-Aminomethyl-7-carbaguanine + 2 NADP+ <=> 7-Cyano-7-carbaguanine + 2 NADPH + 2 H+ (R07605, EC 1.7.1.13). Catalysed by 7-cyano-7-deazaguanine reductase: queF (J0J69_01450).

Further reactions
7,8-Dihydroneopterin 3'-triphosphate => 6-Pyruvoyltetrahydropterin. 7,8-Dihydroneopterin 3'-triphosphate <=> 6-Pyruvoyltetrahydropterin + Triphosphate (R04286, EC 4.2.3.12). Catalysed by 6-pyruvoyltetrahydropterin/6-carboxytetrahydropterin synthase: queD.
GTP => (8S)-3',8-Cyclo-7,8-dihydroguanosine 5'-triphosphate. GTP + S-Adenosyl-L-methionine + Reduced acceptor <=> (8S)-3',8-Cyclo-7,8-dihydroguanosine 5'-triphosphate + 5'-Deoxyadenosine + L-Methionine + Acceptor (R09394, EC 4.1.99.22). Catalysed by GTP 3',8-cyclase: moaA (J0J69_00905).
(8S)-3',8-Cyclo-7,8-dihydroguanosine 5'-triphosphate => Precursor Z. (8S)-3',8-Cyclo-7,8-dihydroguanosine 5'-triphosphate + H2O <=> Precursor Z + Diphosphate (R11372, EC 4.6.1.17). Catalysed by cyclic pyranopterin monophosphate synthase: moaC (J0J69_00885).
Molybdopterin => Adenylated molybdopterin. ATP + Molybdopterin <=> Diphosphate + Adenylated molybdopterin (R09726, EC 2.7.7.75). Catalysed by molybdopterin adenylyltransferase: J0J69_00920.
7,8-Dihydroneopterin => 7,8-Dihydroxanthopterin. 7,8-Dihydroneopterin + Oxygen <=> 7,8-Dihydroxanthopterin + Formate + Glycolaldehyde (R11037, EC 1.13.11.81). Catalysed by 7,8-dihydroneopterin aldolase/epimerase/oxygenase: folB.
7,8-Dihydroneopterin <=> 7,8-Dihydromonapterin (R11073, EC 5.1.99.8). Catalysed by 7,8-dihydroneopterin aldolase/epimerase/oxygenase: folB.
Dihydrofolate <=> Folate. Dihydrofolate + NAD+ <=> Folate + NADH + H+ (R02235, EC 1.5.1.3). Catalysed by dihydrofolate reductase: J0J69_04500.
Folate => Tetrahydrofolate. Tetrahydrofolate + 2 NAD+ <=> Folate + 2 NADH + 2 H+ (R00937, EC 1.5.1.3). Catalysed by dihydrofolate reductase: J0J69_04500.
Tetrahydrofolate <=> THF-L-glutamate. ATP + Tetrahydrofolate + L-Glutamate <=> ADP + Orthophosphate + THF-L-glutamate (R00942, EC 6.3.2.17). Catalysed by dihydrofolate synthase / folylpolyglutamate synthase: J0J69_05355.
Folate => Tetrahydrofolate. Tetrahydrofolate + 2 NADP+ <=> Folate + 2 NADPH + 2 H+ (R00940, EC 1.5.1.3). Catalysed by dihydrofolate reductase: J0J69_04500.
Dihydrofolate <=> Folate. Dihydrofolate + NADP+ <=> Folate + NADPH + H+ (R02236, EC 1.5.1.3). Catalysed by dihydrofolate reductase: J0J69_04500.
7,8-Dihydrobiopterin => Tetrahydrobiopterin. Tetrahydrobiopterin + NADP+ <=> 7,8-Dihydrobiopterin + NADPH + H+ (R11765, EC 1.5.1.3). Catalysed by dihydrofolate reductase: J0J69_04500.
THF-polyglutamate <=> THF-polyglutamate. ATP + THF-polyglutamate(n) + L-Glutamate <=> ADP + Orthophosphate + THF-polyglutamate(n+1) (R04241, EC 6.3.2.17). Catalysed by dihydrofolate synthase / folylpolyglutamate synthase: J0J69_05355.

Compounds on the reference map, across all species
GTP; Tetrahydrofolate; 5-Phospho-alpha-D-ribose 1-diphosphate; 4-Hydroxybenzoate; Chorismate; Glycolaldehyde; Dihydrobiopterin; Tetrahydrobiopterin; Dihydrofolate; Folate; 4-Aminobenzoate; Sepiapterin; Dihydropteroate; 5,6,7,8-Tetrahydromethanopterin; 6-(Hydroxymethyl)-7,8-dihydropterin; 2,5-Diamino-6-(5-phospho-D-ribosylamino)pyrimidin-4(3H)-one; Pyrimidodiazepine; 7,8-Dihydrobiopterin; THF-polyglutamate; 6-Pyruvoyltetrahydropterin; 6-Lactoyl-5,6,7,8-tetrahydropterin; 6-Hydroxymethyl-7,8-dihydropterin diphosphate; 7,8-Dihydroneopterin; 7,8-Dihydroneopterin 3'-triphosphate; Formamidopyrimidine nucleoside triphosphate; 2,5-Diaminopyrimidine nucleoside triphosphate; Molybdopterin; Dihydroneopterin phosphate; Neopterin; 7,8-Dihydromethanopterin; 2,5-Diamino-6-(5'-triphosphoryl-3',4'-trihydroxy-2'-oxopentyl)-amino-4-oxopyrimidine; Biopterin; THF-L-glutamate; 4-Amino-4-deoxychorismate; 4a-Hydroxytetrahydrobiopterin; 7-Cyano-7-carbaguanine; 7-Aminomethyl-7-carbaguanine; Molybdoenzyme molybdenum cofactor; Precursor Z; Tetrahydrosarcinapterin; Adenylated molybdopterin; Guanylyl molybdenum cofactor; 6-Carboxy-5,6,7,8-tetrahydropterin; 7-Carboxy-7-carbaguanine; L-threo-Tetrahydrobiopterin; 4-(beta-D-Ribofuranosyl)aniline 5'-phosphate; N-[(7,8-Dihydropterin-6-yl)methyl]-4-(beta-D-ribofuranosyl)aniline 5'-phosphate; 7,8-Dihydroneopterin 2'-phosphate; 7,8-Dihydroneopterin 2',3'-cyclic phosphate; 5,6,7,8-Tetrahydromonapterin; 7,8-Dihydromonapterin; 7,8-Dihydroxanthopterin; 7,8-Dihydromonapterin 3'-triphosphate; 4-(beta-D-Ribofuranosyl)phenol 5'-phosphate; (8S)-3',8-Cyclo-7,8-dihydroguanosine 5'-triphosphate; Cytidylyl molybdenum cofactor; Thio-molybdenum cofactor; 6-(1'-Hydroxy-2'-oxopropyl)-tetrahydropterin

Modules complete in this genome
Tetrahydrofolate biosynthesis, GTP => THF (M00126)
PreQ1 biosynthesis, GTP => 7-Aminomethyl-7-deazaguanine (M00988)

Related pathways
Purine metabolism; Phenylalanine, tyrosine and tryptophan biosynthesis; One carbon pool by folate; Methane metabolism
